Organism: Pinus taeda

Inferred computationally, by protein orthology, from the curated rice pathway; names of forms and residue numbers follow that pathway's proteins.

Steps in order:

1. L-serine->ethanolamine+CO2
Inputs: L-Ser
Outputs: ETA + CO2
Takes place in: cytosol
Enzyme or catalyst: PITA_000025019-RA, carboxy-lyase activity (EC 4.1.1)
Where:
  L-Ser = L-serine zwitterion
  ETA = ethanolaminium(1+)
Leads to: step 2

2. ethanolamine+ATP->phosphoryl-ethanolamine+ADP
Inputs: ETA + ATP
Outputs: PETA + ADP
Takes place in: cytosol
Enzyme or catalyst: Ethanolamine kinase, ethanolamine kinase activity (EC 2.7.1.82)
Where:
  PETA = O-phosphoethanolamine
  Ethanolamine kinase = any of Homologues of Ethanolamine kinase, PITA_000007079-RA
  Homologues of Ethanolamine kinase = any of PITA_000022177-RA, PITA_000005729-RA, PITA_000035667-RA, PITA_000065630-RA
Leads to: step 3

3. phosphoryl-ethanolamine+SAM->N-methylethanolamine phosphate+SAH
Inputs: PETA + AdoMet
Outputs: N-methylethanolamine phosphate + AdoHcy
Takes place in: cytosol
Where:
  AdoMet = S-adenosyl-L-methionine zwitterion
  AdoHcy = S-adenosyl-L-homocysteine zwitterion
Leads to: step 4

4. N-methylethanolamine phosphate+SAM->N-dimethylethanolamine phosphate+SAH
Inputs: N-methylethanolamine phosphate + AdoMet
Outputs: N,N-dimethylethanolamine phosphate + AdoHcy
Takes place in: cytosol
Enzyme or catalyst: PITA_000008521-RA, phosphoethanolamine N-methyltransferase activity (EC 2.1.1.103)
Leads to: step 5

5. N-dimethylethanolamine phosphate+SAM->phosphoryl-choline+SAH
Inputs: N,N-dimethylethanolamine phosphate + AdoMet
Outputs: ChoP + AdoHcy
Takes place in: cytosol
Where:
  ChoP = phosphocholine

Participating genes (7): PITA_000005729-RA, PITA_000007079-RA, PITA_000008521-RA, PITA_000022177-RA, PITA_000025019-RA, PITA_000035667-RA, PITA_000065630-RA

Name of the pathway: Choline biosynthesis I
Plant Reactome R-PTA-1119556; GO: choline biosynthetic process (GO:0042425)

Part of: Fatty acid and lipid metabolism